A KEGG organism pathway
Organism: Cyclopterus lumpus (lumpfish) (Eukaryotes > Animals > Fishes > other Teleostei)
Derived from the reference map by orthology, which does not show that the pathway is active here.

Interactions and regulation (reference wiring, genes placed by orthology)
  csnk1e/117735140 [CSNK1E] phosphorylates per2/117741627 [PER2].
  per2/117741627 [PER2] activates the complex of csnk1e/117735140 [CSNK1E] + per2/117741627 [PER2].
  The complex of csnk1e/117735140 [CSNK1E] + per2/117741627 [PER2] changes state to the complex of csnk1e/117735140 [CSNK1E] + per2/117741627 [PER2].
  The complex of csnk1e/117735140 [CSNK1E] + per2/117741627 [PER2] changes state to the complex of csnk1e/117735140 [CSNK1E] + per2/117741627 [PER2].
  The complex of csnk1e/117735140 [CSNK1E] + per2/117741627 [PER2] inhibits the complex of 117726219 [ARNTL]/117732129 [ARNTL] + clocka/clockb.
  The complex of 117726219 [ARNTL]/117732129 [ARNTL] + clocka/clockb induces expression of per2/117741627 [PER2] and hlfa group (hlfa, dbpa, dbpb, hlfb, 117739213 [HLF]).
  hlfa group induces expression of clocka/clockb and 117726219 [ARNTL]/117732129 [ARNTL].
  The complex of lsm12b + atxn2l/atxn2/117749020 [ATXN2] indirectly activates per2/117741627 [PER2].

Genes
  clocka (117729242): circadian locomoter output cycles protein kaput isoform X1 [K02223; EC 2.3.1.48]
  clockb (117730508): clock circadian regulator b isoform X1 [K02223; EC 2.3.1.48]
  117726219: aryl hydrocarbon receptor nuclear translocator-like protein 2 isoform X1 [K02296]
  117732129: aryl hydrocarbon receptor nuclear translocator-like protein 1 isoform X1 [K02296]
  117741627: period circadian protein homolog 2-like [K02633]
  per2 (117746958): period circadian protein homolog 2 isoform X1 [K02633]
  gsk3ba (117750245): glycogen synthase kinase-3 beta isoform X1 [K03083; EC 2.7.11.26]
  117735140: casein kinase I [K08960; EC 2.7.11.1]
  csnk1e (117748992): casein kinase I isoform X1 [K08960; EC 2.7.11.1]
  hlfa (117735360): LOW QUALITY PROTEIN: HLF transcription factor, PAR bZIP family member a [K09057]
  dbpa (117738763): D site albumin promoter binding protein a [K09057]
  117739213: ena\/VASP-like protein [K09057]
  dbpb (117745390): D site albumin promoter binding protein b [K09057]
  hlfb (117748383): HLF transcription factor, PAR bZIP family member b [K09057]
  atxn2l (117734638): ataxin-2-like protein [K23625]
  atxn2 (117735963): ataxin-2 isoform X1 [K23625]
  117749020: ataxin-2-like protein isoform X1 [K23625]
  lsm12b (117748522): protein LSM12 [K23643]

Name of this pathway: Circadian rhythm - fly - Cyclopterus lumpus (lumpfish)
KEGG pathway clum04711
Class: Organismal Systems > Environmental adaptation
